Riboflavin biosynthesis in Streptomyces spinoverrucosus

Class: Cofactor biosynthesis. Proteins placed by automatic annotation (unreviewed entries).

Sub-pathway: 2-hydroxy-3-oxobutyl phosphate from D-ribulose 5-phosphate
Step 1 of 1: 3,4-dihydroxy-2-butanone-4-phosphate synthase (EC 4.1.99.12); GTP cyclohydrolase II (EC 3.5.4.25). Genes: ribBA (SSP24_23320, A0A4Y3VCM2)
  D-ribulose 5-phosphate = (2S)-2-hydroxy-3-oxobutyl phosphate + formate + H(+) [RHEA:18457]
  GTP + 4 H2O = 2,5-diamino-6-hydroxy-4-(5-phosphoribosylamino)-pyrimidine + formate + 2 phosphate + 3 H(+) [RHEA:23704]

Sub-pathway: 5-amino-6-(D-ribitylamino)uracil from GTP
Step 1 of 4: GTP cyclohydrolase II (EC 3.5.4.25). Genes: ribA_1 (SSP24_08360, A0A4Y3VC83), ribA_2 (SSP24_59580, A0A4Y3VNY6)
  GTP + 4 H2O = 2,5-diamino-6-hydroxy-4-(5-phosphoribosylamino)-pyrimidine + formate + 2 phosphate + 3 H(+) [RHEA:23704]
Step 2 of 4: diaminohydroxyphosphoribosylaminopyrimidine deaminase (EC 3.5.4.26); 5-amino-6-(5-phosphoribosylamino)uracil reductase (EC 1.1.1.193). Genes: SSP24_59560 (A0A4Y3VRB1)
  2,5-diamino-6-hydroxy-4-(5-phosphoribosylamino)-pyrimidine + H2O + H(+) = 5-amino-6-(5-phospho-D-ribosylamino)uracil + NH4(+) [RHEA:21868]
  5-amino-6-(5-phospho-D-ribitylamino)uracil + NADP(+) = 5-amino-6-(5-phospho-D-ribosylamino)uracil + NADPH + H(+) [RHEA:17845]

Sub-pathway: riboflavin from 2-hydroxy-3-oxobutyl phosphate and 5-amino-6-(D-ribitylamino)uracil
Step 1 of 2: 6,7-dimethyl-8-ribityllumazine synthase (EC 2.5.1.78). Genes: ribH (SSP24_23330, A0A4Y3VF12)
  (2S)-2-hydroxy-3-oxobutyl phosphate + 5-amino-6-(D-ribitylamino)uracil = 6,7-dimethyl-8-(1-D-ribityl)lumazine + phosphate + 2 H2O + H(+) [RHEA:26152]
